# Cobalamin transport and metabolism - Hypericibacter terrae
KEGG pathway htq04980
Organism: Hypericibacter terrae (Prokaryotes > Bacteria > Alphaproteobacteria > Hypericibacter)
Projected from a reference pathway through KEGG orthologs, so not all of it need apply to this organism.
Class: Organismal Systems > Digestive system

Interactions and regulation (reference wiring, genes placed by orthology):
- Key: -> activation, -| inhibition, => induced expression, =| repressed expression, --- binding, -+- dissociation, ..> indirect effect, -/- lost interaction, ... state change.
- pduO -> Cob(II)alamin (binding/association)
- Cobamide coenzyme -> FRZ44_45170 [MUT]
- Cobamide coenzyme --- FRZ44_45130 [MMAA]/FRZ44_13470 [MMAA]
- FRZ44_45130 [MMAA]/FRZ44_13470 [MMAA] --- FRZ44_45170 [MUT]

Genes:
- pduO (FRZ44_46340): cob(I)yrinic acid a,c-diamide adenosyltransferase [K00798; EC 2.5.1.17]
- FRZ44_45130: ATPase/protein kinase [K07588; EC 3.6.5.-]
- FRZ44_13470: ArgK protein [K07588; EC 3.6.5.-]
- FRZ44_45170: methylmalonyl-CoA mutase [K01847; EC 5.4.99.2]
- FRZ44_48300: methyltetrahydrofolate--corrinoid methyltransferase [K00548; EC 2.1.1.13]
- FRZ44_31790: methionine synthase [K00548; EC 2.1.1.13]
